A KEGG organism pathway
Organism: Girardinichthys multiradiatus (darkedged splitfin) (Eukaryotes > Animals > Fishes > other Teleostei)
The steps and any description are KEGG's general ones. This genome's genes are matched to them by orthology.

Reaction sequence 1:
(1) Pyruvate + Thiamin diphosphate => 2-(alpha-Hydroxyethyl)thiamine diphosphate. Pyruvate + Thiamin diphosphate <=> 2-(alpha-Hydroxyethyl)thiamine diphosphate + CO2 (R00014, EC 1.2.4.1). Catalysed by pyruvate dehydrogenase E1 component subunit alpha: pdha1a (124876695), 124858158; pyruvate dehydrogenase E1 component subunit beta: pdhb (124856571).
(2) 2-(alpha-Hydroxyethyl)thiamine diphosphate + Enzyme N6-(lipoyl)lysine <=> [Dihydrolipoyllysine-residue acetyltransferase] S-acetyldihydrolipoyllysine + Thiamin diphosphate (R03270, EC 1.2.4.1). Catalysed by pyruvate dehydrogenase E1 component subunit alpha: pdha1a, 124858158; pyruvate dehydrogenase E1 component subunit beta: pdhb.
(3) [Dihydrolipoyllysine-residue acetyltransferase] S-acetyldihydrolipoyllysine <=> Acetyl-CoA + Enzyme N6-(dihydrolipoyl)lysine. Acetyl-CoA + Enzyme N6-(dihydrolipoyl)lysine <=> CoA + [Dihydrolipoyllysine-residue acetyltransferase] S-acetyldihydrolipoyllysine (R02569, EC 2.3.1.12). Catalysed by pyruvate dehydrogenase E2 component (dihydrolipoyllysine-residue acetyltransferase): dlat (124876982).
* Alternative to steps 1-3: Pyruvate => Acetyl-CoA. Pyruvate + CoA + NAD+ <=> Acetyl-CoA + CO2 + NADH + H+ (R00209, EC 1.2.1.104). Catalysed by pyruvate dehydrogenase E1 component subunit alpha: pdha1a, 124858158; pyruvate dehydrogenase E1 component subunit beta: pdhb; dihydrolipoyl dehydrogenase: dldh (124855605); pyruvate dehydrogenase E2 component (dihydrolipoyllysine-residue acetyltransferase): dlat.
(4) Enzyme N6-(dihydrolipoyl)lysine <=> Enzyme N6-(lipoyl)lysine. Enzyme N6-(dihydrolipoyl)lysine + NAD+ <=> Enzyme N6-(lipoyl)lysine + NADH + H+ (R07618, EC 1.8.1.4). Catalysed by dihydrolipoyl dehydrogenase: dldh.

Further reactions:
* (S)-Malate <=> Pyruvate + CO2. (S)-Malate + NADP+ <=> Pyruvate + CO2 + NADPH + H+ (R00216, EC 1.1.1.40). Catalysed by malate dehydrogenase (oxaloacetate-decarboxylating)(NADP+): me1 (124864036), me3 (124871312).
* Oxaloacetate <=> (S)-Malate. (S)-Malate + NAD+ <=> Oxaloacetate + NADH + H+ (R00342, EC 1.1.1.37). Catalysed by malate dehydrogenase: mdh1ab (124859090), 124868429; malate dehydrogenase: mdh2 (124865748).
* Phosphoenolpyruvate => Pyruvate. ATP + Pyruvate <=> ADP + Phosphoenolpyruvate (R00200, EC 2.7.1.40). Catalysed by pyruvate kinase: pklr (124865601), pkma (124866772), pkmb (124855373).
* Acetyl phosphate => Acetate. Acetyl phosphate + H2O <=> Acetate + Orthophosphate (R00317, EC 3.6.1.7). Catalysed by acylphosphatase: acyp1 (124884857).
* Acetate <=> Acetyl adenylate. ATP + Acetate <=> Diphosphate + Acetyl adenylate (R00316, EC 6.2.1.1). Catalysed by acetyl-CoA synthetase: acss2l (124869948), acss2 (124870953), acss1 (124858782), 124882536.
* Acetyl adenylate <=> Acetyl-CoA. Acetyl adenylate + CoA <=> AMP + Acetyl-CoA (R00236, EC 6.2.1.1). Catalysed by acetyl-CoA synthetase: acss2l, acss2, acss1, 124882536.
* Acetyl-CoA => Acetoacetyl-CoA. 2 Acetyl-CoA <=> CoA + Acetoacetyl-CoA (R00238, EC 2.3.1.9). Catalysed by acetyl-CoA C-acetyltransferase: acat1 (124875997), acat2 (124882126).
* (S)-Malate <=> Pyruvate. (S)-Malate + NAD+ <=> Pyruvate + CO2 + NADH + H+ (R00214, EC 1.1.1.38). Catalysed by malate dehydrogenase (oxaloacetate-decarboxylating): me2 (124877248).
* Pyruvate => Oxaloacetate. ATP + Pyruvate + HCO3- <=> ADP + Orthophosphate + Oxaloacetate (R00344, EC 6.4.1.1). Catalysed by pyruvate carboxylase: pcxb (124880941).
* Acetyl-CoA => Malonyl-CoA. ATP + Acetyl-CoA + HCO3- <=> ADP + Orthophosphate + Malonyl-CoA (R00742, EC 6.4.1.2). Catalysed by acetyl-CoA carboxylase / biotin carboxylase 2: acacb (124877619); acetyl-CoA carboxylase / biotin carboxylase 1: acaca (124876262).
* (R)-Lactate => Pyruvate. (R)-Lactate + 2 Ferricytochrome c <=> Pyruvate + 2 Ferrocytochrome c + 2 H+ (R00197, EC 1.1.2.4). Catalysed by D-lactate dehydrogenase (cytochrome): ldhd (124859963).
* Phosphoenolpyruvate => Pyruvate. Nucleoside triphosphate + Pyruvate <=> NDP + Phosphoenolpyruvate (R02320, EC 2.7.1.40). Catalysed by pyruvate kinase: pklr, pkma, pkmb.
* Oxaloacetate <=> Phosphoenolpyruvate. GTP + Oxaloacetate <=> GDP + Phosphoenolpyruvate + CO2 (R00431, EC 4.1.1.32). Catalysed by phosphoenolpyruvate carboxykinase (GTP): pck1 (124856982), pck2 (124858081).
* Oxaloacetate <=> Phosphoenolpyruvate. ITP + Oxaloacetate <=> IDP + Phosphoenolpyruvate + CO2 (R00726, EC 4.1.1.32). Catalysed by phosphoenolpyruvate carboxykinase (GTP): pck1, pck2.
* (S)-Malate <=> Fumarate. (S)-Malate <=> Fumarate + H2O (R01082, EC 4.2.1.2). Catalysed by fumarate hydratase, class II: fh (124874419).
* (S)-Lactate <=> Pyruvate. (S)-Lactate + NAD+ <=> Pyruvate + NADH + H+ (R00703, EC 1.1.1.27). Catalysed by L-lactate dehydrogenase: 124883554, ldha (124881859), ldhba (124882912).
* Ethanol <=> Acetaldehyde. Ethanol + NADP+ <=> Acetaldehyde + NADPH + H+ (R00746, EC 1.1.1.2). Catalysed by alcohol dehydrogenase (NADP+): akr1a1a (124877673), akr1a1b (124874057).
* Acetaldehyde <=> Acetate. Acetaldehyde + NAD+ + H2O <=> Acetate + NADH + H+ (R00710, EC 1.2.1.3). Catalysed by aldehyde dehydrogenase (NAD+): 124883747, 124883749, aldh3a2b (124876909), aldh16a1 (124864624), 124866243; aldehyde dehydrogenase family 9 member A1: aldh9a1b (124869680), aldh9a1a.1 (124873311); aldehyde dehydrogenase family 7 member A1: aldh7a1 (124873928).
* Ethanol <=> Acetaldehyde. Ethanol + NAD+ <=> Acetaldehyde + NADH + H+ (R00754, EC 1.1.1.1). Catalysed by S-(hydroxymethyl)glutathione dehydrogenase / alcohol dehydrogenase: 124884944, 124884994, 124885051, 124859784, adh5 (124859785).
* (R)-S-Lactoylglutathione => (R)-Lactate. (R)-S-Lactoylglutathione + H2O <=> Glutathione + (R)-Lactate (R01736, EC 3.1.2.6). Catalysed by hydroxyacylglutathione hydrolase: 124862709, 124864141.
* (R)-Lactaldehyde <=> Methylglyoxal. (R)-Lactaldehyde + NAD+ <=> Methylglyoxal + NADH + H+ (R02527, EC 1.1.1.79). Catalysed by glyoxylate/hydroxypyruvate reductase: grhpra (124860575), grhprb (124868024).
* (R)-S-Lactoylglutathione <=> Methylglyoxal. (R)-S-Lactoylglutathione <=> Glutathione + Methylglyoxal (R02530, EC 4.4.1.5). Catalysed by lactoylglutathione lyase: glo1 (124866703).

Compounds on the reference map, across all species:
Pyruvate; Acetyl-CoA; Acetate; Oxaloacetate; Succinate; Formate; Thiamin diphosphate; Phosphoenolpyruvate; Malonyl-CoA; Acetaldehyde; Fumarate; (S)-Malate; (S)-Lactate; Acetyl phosphate; (R)-Lactate; Acetoacetyl-CoA; (S)-Lactaldehyde; Ethanol; Methylglyoxal; (R)-Lactaldehyde; (R)-2-Hydroxybutane-1,2,4-tricarboxylate; (R)-2-Ethylmalate; alpha-Isopropylmalate; Acetylenedicarboxylate; (R)-S-Lactoylglutathione; 2-Hydroxyethylenedicarboxylate; 2-(alpha-Hydroxyethyl)thiamine diphosphate; Acetyl adenylate; 2-Propylmalate; Enzyme N6-(lipoyl)lysine; Enzyme N6-(dihydrolipoyl)lysine; [Dihydrolipoyllysine-residue acetyltransferase] S-acetyldihydrolipoyllysine

Name of this pathway: Pyruvate metabolism - Girardinichthys multiradiatus (darkedged splitfin)
KEGG pathway gmu00620
Class: Metabolism > Carbohydrate metabolism

Modules complete in this genome:
* Pyruvate oxidation, pyruvate => acetyl-CoA (M00307)

Related pathways:
* Glycolysis / Gluconeogenesis; Citrate cycle (TCA cycle); Fatty acid biosynthesis; Alanine, aspartate and glutamate metabolism; Glycine, serine and threonine metabolism; Valine, leucine and isoleucine biosynthesis; Glyoxylate and dicarboxylate metabolism; Propanoate metabolism; Butanoate metabolism; Nicotinate and nicotinamide metabolism
